Pathway: Thiamine metabolism - Streptomyces tuirus
KEGG pathway stui00730
Organism: Streptomyces tuirus (Prokaryotes > Bacteria > Actinomycetota > Streptomyces)
Projected from a reference pathway through KEGG orthologs, so not all of it need apply to this organism.
Class: Metabolism > Metabolism of cofactors and vitamins

## Thiamine biosynthesis, prokaryotes, AIR (+ DXP/glycine) => TMP/TPP (module M00895, partly present)
1) Sulfur-carrier protein => Adenylyl-[sulfur-carrier protein]. Reaction R07459. No gene is listed for this step.
2) Adenylyl-[sulfur-carrier protein] => Thiocarboxy-[sulfur-carrier protein]. Reaction R07461. No gene is listed for this step.
3) New starting compound: Glycine => Iminoglycine. Glycine + Oxygen <=> Iminoglycine + Hydrogen peroxide (R07463, EC 1.4.3.19). Catalysed by glycine oxidase: thiO (GCM10017668_17570).
4) 1-Deoxy-D-xylulose 5-phosphate + Iminoglycine + Thiocarboxy-[sulfur-carrier protein] => 2-[(2R,5Z)-2-Carboxy-4-methylthiazol-5(2H)-ylidene]ethyl phosphate. 1-Deoxy-D-xylulose 5-phosphate + Iminoglycine + Thiocarboxy-[sulfur-carrier protein] <=> 2-[(2R,5Z)-2-Carboxy-4-methylthiazol-5(2H)-ylidene]ethyl phosphate + Sulfur-carrier protein + 2 H2O (R10247, EC 2.8.1.10). Catalysed by thiazole synthase: thiG (GCM10017668_17590).
5) 2-[(2R,5Z)-2-Carboxy-4-methylthiazol-5(2H)-ylidene]ethyl phosphate => 2-(2-Carboxy-4-methylthiazol-5-yl)ethyl phosphate. Reaction R09977. No gene is listed for this step.
6) New starting compound: Aminoimidazole ribotide => 4-Amino-2-methyl-5-(phosphooxymethyl)pyrimidine. Aminoimidazole ribotide + S-Adenosyl-L-methionine <=> 4-Amino-2-methyl-5-(phosphooxymethyl)pyrimidine + 5'-Deoxyadenosine + L-Methionine + Formate + CO (R03472, EC 4.1.99.17). Catalysed by phosphomethylpyrimidine synthase: thiC (GCM10017668_34510).
7) 4-Amino-2-methyl-5-(phosphooxymethyl)pyrimidine => 4-Amino-5-hydroxymethyl-2-methylpyrimidine diphosphate. ATP + 4-Amino-2-methyl-5-(phosphooxymethyl)pyrimidine <=> ADP + 4-Amino-5-hydroxymethyl-2-methylpyrimidine diphosphate (R04509, EC 2.7.4.7). Catalysed by hydroxymethylpyrimidine/phosphomethylpyrimidine kinase: thiD (GCM10017668_50740).
8) 4-Amino-5-hydroxymethyl-2-methylpyrimidine diphosphate + 2-(2-Carboxy-4-methylthiazol-5-yl)ethyl phosphate => Thiamin monophosphate. 4-Amino-5-hydroxymethyl-2-methylpyrimidine diphosphate + 2-(2-Carboxy-4-methylthiazol-5-yl)ethyl phosphate <=> Thiamin monophosphate + Diphosphate + CO2 (R10712, EC 2.5.1.3). Catalysed by thiamine-phosphate pyrophosphorylase: thiE (GCM10017668_17530).
9) Thiamin monophosphate => Thiamin diphosphate. ATP + Thiamin monophosphate <=> ADP + Thiamin diphosphate (R00617, EC 2.7.4.16). Catalysed by thiamine-monophosphate kinase: thiL (GCM10017668_50730).

## Thiamine salvage pathway, HMP/HET => TMP (module M00899, partly present)
1) 5-(2-Hydroxyethyl)-4-methylthiazole => 4-Methyl-5-(2-phosphooxyethyl)thiazole. Reaction R04448. No gene is listed for this step.
2) New starting compound: 4-Amino-5-hydroxymethyl-2-methylpyrimidine => 4-Amino-2-methyl-5-(phosphooxymethyl)pyrimidine. ATP + 4-Amino-5-hydroxymethyl-2-methylpyrimidine <=> ADP + 4-Amino-2-methyl-5-(phosphooxymethyl)pyrimidine (R03471, EC 2.7.1.49). Catalysed by hydroxymethylpyrimidine/phosphomethylpyrimidine kinase: thiD.
3) 4-Amino-2-methyl-5-(phosphooxymethyl)pyrimidine => 4-Amino-5-hydroxymethyl-2-methylpyrimidine diphosphate. Reaction R04509 (thiD), as in step 7 of module M00895.
4) 4-Amino-5-hydroxymethyl-2-methylpyrimidine diphosphate + 4-Methyl-5-(2-phosphooxyethyl)thiazole => Thiamin monophosphate. 4-Amino-5-hydroxymethyl-2-methylpyrimidine diphosphate + 4-Methyl-5-(2-phosphooxyethyl)thiazole <=> Diphosphate + Thiamin monophosphate (R03223, EC 2.5.1.3). Catalysed by thiamine-phosphate pyrophosphorylase: thiE.

## Further reactions
- Thiamin monophosphate => Thiamine. Thiamin monophosphate + H2O <=> Thiamine + Orthophosphate (R02135, EC 3.1.3.100). Catalysed by ribosome biogenesis GTPase / thiamine phosphate phosphatase: rsgA (GCM10017668_47410), rsgA (GCM10017668_56480).
- Thiamin diphosphate => Thiamin monophosphate. Thiamin diphosphate + H2O <=> Thiamin monophosphate + Orthophosphate (R00615, EC 3.6.1.-). Catalysed by ribosome biogenesis GTPase / thiamine phosphate phosphatase: rsgA.
- Thiamin diphosphate => Thiamin triphosphate. Thiamin diphosphate + ADP <=> Thiamin triphosphate + AMP (R11319, EC 2.7.4.3). Catalysed by adenylate kinase: adk (GCM10017668_42690), adk (GCM10017668_53850).
- D-Glyceraldehyde 3-phosphate + Pyruvate => 1-Deoxy-D-xylulose 5-phosphate. Pyruvate + D-Glyceraldehyde 3-phosphate <=> 1-Deoxy-D-xylulose 5-phosphate + CO2 (R05636, EC 2.2.1.7). Catalysed by 1-deoxy-D-xylulose-5-phosphate synthase: dxs2 (GCM10017668_55110), dxs1 (GCM10017668_61230).
- [Enzyme]-cysteine + L-Cysteine => [Enzyme]-S-sulfanylcysteine. [Enzyme]-cysteine + L-Cysteine <=> [Enzyme]-S-sulfanylcysteine + L-Alanine (R07460, EC 2.8.1.7). Catalysed by cysteine desulfurase: GCM10017668_18090, GCM10017668_49900.
